A KEGG organism pathway
Organism: Chryseobacterium fluminis (Prokaryotes > Bacteria > Bacteroidota > Chryseobacterium)
The steps and any description are KEGG's general ones. This genome's genes are matched to them by orthology.

[Reaction sequence 1]
Step 1: D-Fructose 6-phosphate <=> D-Mannose 6-phosphate. D-Mannose 6-phosphate <=> D-Fructose 6-phosphate (R00772, EC 5.3.1.8). Catalysed by mannose-6-phosphate isomerase: ODZ84_15245.
Step 2: D-Mannose 6-phosphate <=> D-Mannose 1-phosphate (R01818, EC 5.4.2.8). Catalysed by phosphomannomutase: glmM (ODZ84_13920).
Step 3: D-Mannose 1-phosphate => GDP-mannose. GTP + D-Mannose 1-phosphate <=> Diphosphate + GDP-mannose (R00885, EC 2.7.7.13). Catalysed by mannose-1-phosphate guanylyltransferase: ODZ84_14415.

[Further reactions]
D-Fructose => D-Fructose 6-phosphate. ATP + D-Fructose <=> ADP + D-Fructose 6-phosphate (R00760, EC 2.7.1.4). Catalysed by fructokinase: ODZ84_01070.
D-Fructose 6-phosphate => D-Fructose 1,6-bisphosphate. ATP + D-Fructose 6-phosphate <=> ADP + D-Fructose 1,6-bisphosphate (R00756, EC 2.7.1.11). Catalysed by 6-phosphofructokinase 1: pfkA (ODZ84_10470).
D-Fructose 1,6-bisphosphate => D-Fructose 6-phosphate. D-Fructose 1,6-bisphosphate + H2O <=> D-Fructose 6-phosphate + Orthophosphate (R00762, EC 3.1.3.11). Catalysed by fructose-1,6-bisphosphatase I: fbp (ODZ84_08120).
D-Fructose 1,6-bisphosphate <=> D-Glyceraldehyde 3-phosphate. D-Fructose 1,6-bisphosphate <=> Glycerone phosphate + D-Glyceraldehyde 3-phosphate (R01068, EC 4.1.2.13). Catalysed by fructose-bisphosphate aldolase, class II: fbaA (ODZ84_14490).
D-Glyceraldehyde 3-phosphate <=> Glycerone phosphate (R01015, EC 5.3.1.1). Catalysed by triosephosphate isomerase (TIM): tpiA (ODZ84_20795).
D-Fructose 1-phosphate <=> Glycerone phosphate + D-Glyceraldehyde (R02568, EC 4.1.2.13). Catalysed by fructose-bisphosphate aldolase, class II: fbaA.
L-Rhamnose <=> L-Rhamnulose (R02437, EC 5.3.1.14). Catalysed by L-rhamnose isomerase / sugar isomerase: ODZ84_04080.
alpha-D-Glucose <=> D-Fructose (R00878, EC 5.3.1.5). Catalysed by xylose isomerase: xylA (ODZ84_18345).
D-Allose 6-phosphate <=> D-Allulose 6-phosphate (R09030, EC 5.3.1.6). Catalysed by ribose 5-phosphate isomerase B: rpiB (ODZ84_14150), ODZ84_22480.
L-Fucose => L-Fucono-1,5-lactone. L-Fucose + NAD+ <=> L-Fucono-1,5-lactone + NADH + H+ (R08926, EC 1.1.1.122). Catalysed by D-threo-aldose 1-dehydrogenase: ODZ84_02420.
L-Fucono-1,5-lactone => L-Fuconate. L-Fucono-1,5-lactone + H2O <=> L-Fuconate (R10689, EC 3.1.1.120). Catalysed by L-fucono-1,5-lactonase: ODZ84_06725.
beta-L-Fucopyranose => L-Fucono-1,5-lactone. beta-L-Fucopyranose + NADP+ <=> L-Fucono-1,5-lactone + NADPH + H+ (R13105, EC 1.1.1.435). Catalysed by L-fucose dehydrogenase: ODZ84_06720.
D-Mannitol 1-phosphate <=> Mannitol. D-Mannitol 1-phosphate + H2O <=> Mannitol + Orthophosphate (R02167, EC 3.1.3.22). Catalysed by mannitol-1-/sugar-/sorbitol-6-/2-deoxyglucose-6-phosphatase: hxpB (ODZ84_10870).

This pathway is Fructose and mannose metabolism - Chryseobacterium fluminis.
KEGG pathway cflu00051
Class: Metabolism > Carbohydrate metabolism

[Modules complete in this genome]
GDP-Man biosynthesis, Fru-6P => GDP-Man (M01000)
